A KEGG organism pathway
Organism: Mycobacterium pseudoshottsii (Prokaryotes > Bacteria > Actinomycetota > Mycobacterium)
The steps and any description are KEGG's general ones. This genome's genes are matched to them by orthology.

[Reactions]
  5'-Deoxy-5-fluorocytidine => Doxifluridine (JP19/INN). 5'-Deoxy-5-fluorocytidine + H2O <=> 5'-Deoxy-5-fluorouridine + Ammonia (R08221, EC 3.5.4.5). Catalysed by cytidine deaminase: cdd (MPSD_13740).
  Doxifluridine (JP19/INN) => Fluorouracil (JP19/USP/INN). 5'-Deoxy-5-fluorouridine + Orthophosphate <=> 5-FU + 5-Deoxyribose-1-phosphate (R08222, EC 2.4.2.4). Catalysed by thymidine phosphorylase: deoA (MPSD_13750).
  5-Fluorodeoxyuridine diphosphate => 5-Fluorodeoxyuridine triphosphate. ATP + 5-Fluorodeoxyuridine diphosphate <=> ADP + 5-Fluorodeoxyuridine triphosphate (R11895, EC 2.7.4.6). Catalysed by nucleoside-diphosphate kinase: ndk (MPSD_38480).
  5-Fluorodeoxyuridine triphosphate => 5-Fluorodeoxyuridine monophosphate. 5-Fluorodeoxyuridine triphosphate + H2O <=> 5-Fluorodeoxyuridine monophosphate + Diphosphate (R11896, EC 3.6.1.23). Catalysed by dUTP diphosphatase: MPSD_20400.
  5-Fluorouridine diphosphate => 5-Fluorouridine triphosphate. ATP + 5-Fluorouridine diphosphate <=> ADP + 5-Fluorouridine triphosphate (R11894, EC 2.7.4.6). Catalysed by nucleoside-diphosphate kinase: ndk.
  Fluorouracil (JP19/USP/INN) <=> Floxuridine (USP/INN). 5-FU + 2-Deoxy-D-ribose 1-phosphate <=> 5-Fluorodeoxyuridine + Orthophosphate (R08230, EC 2.4.2.4). Catalysed by thymidine phosphorylase: deoA.
  6-Methylmercaptopurine => 6-Methylthiopurine 5'-monophosphate ribonucleotide. 6-Methylmercaptopurine + 5-Phospho-alpha-D-ribose 1-diphosphate <=> 6-Methylthiopurine 5'-monophosphate ribonucleotide + Diphosphate (R08238, EC 2.4.2.8). Catalysed by hypoxanthine phosphoribosyltransferase: hpt (MPSD_03540).
  Mercaptopurine (INN) => 6-Thioinosine-5'-monophosphate. 6-Mercaptopurine + 5-Phospho-alpha-D-ribose 1-diphosphate <=> 6-Thioinosine-5'-monophosphate + Diphosphate (R08237, EC 2.4.2.8). Catalysed by hypoxanthine phosphoribosyltransferase: hpt.
  6-Thioinosine-5'-monophosphate => 6-Thioxanthine 5'-monophosphate. 6-Thioinosine-5'-monophosphate + NAD+ + H2O <=> 6-Thioxanthine 5'-monophosphate + NADH + H+ (R08240, EC 1.1.1.205). Catalysed by IMP dehydrogenase: guaB (MPSD_12810), MPSD_12820.
  6-Thioxanthine 5'-monophosphate => 6-Thioguanosine monophosphate. 6-Thioxanthine 5'-monophosphate + ATP + L-Glutamine + H2O <=> 6-Thioguanosine monophosphate + AMP + Diphosphate + L-Glutamate (R08244, EC 6.3.5.2). Catalysed by GMP synthase (glutamine-hydrolysing): guaA (MPSD_12930).
  6-Mercaptopurine ribonucleoside triphosphate => 6-Thioinosine-5'-monophosphate. 6-Mercaptopurine ribonucleoside triphosphate + H2O <=> 6-Thioinosine-5'-monophosphate + Diphosphate (R08243, EC 3.6.1.66). Catalysed by XTP/dITP diphosphohydrolase: MPSD_39990.
  Tioguanine (INN) => 6-Thioguanosine monophosphate. Thioguanine + 5-Phospho-alpha-D-ribose 1-diphosphate <=> 6-Thioguanosine monophosphate + Diphosphate (R08245, EC 2.4.2.8). Catalysed by hypoxanthine phosphoribosyltransferase: hpt.
  Isoniazid (JP19/USP/INN) => N-Acetylisoniazid. Acetyl-CoA + Isoniazid <=> CoA + N-Acetylisoniazid (R08248, EC 2.3.1.5). Catalysed by arylamine N-acetyltransferase: nat (MPSD_52550).
  Acetylhydrazine => N,N'-Diacetylhydrazine. Acetyl-CoA + Acetylhydrazine <=> CoA + N,N'-Diacetylhydrazine (R08250, EC 2.3.1.5). Catalysed by arylamine N-acetyltransferase: nat.
  Hydrazine => Acetylhydrazine. Acetyl-CoA + Hydrazine <=> CoA + Acetylhydrazine (R11902, EC 2.3.1.5). Catalysed by arylamine N-acetyltransferase: nat.
  Isoniazid (JP19/USP/INN) => Isonicotinoyl radical. Isoniazid + Hydrogen peroxide <=> Isonicotinoyl radical + Diimine + 2 H2O (R11906, EC 1.11.1.21). Catalysed by catalase-peroxidase: katG2 (MPSD_30180).

This pathway is Drug metabolism - other enzymes - Mycobacterium pseudoshottsii.
KEGG pathway mpse00983
Class: Metabolism > Xenobiotics biodegradation and metabolism
